Organism: Zea mays. PlantSEED functional roles with their genes and reactions; genes were assigned by protein similarity to curated Arabidopsis enzymes.

Adenylate kinase (EC 2.7.4.3)
  genes: LOC100281242 (GRMZM2G178192_P03), LOC100280768 (GRMZM2G092923_P01), LOC103645778 (GRMZM2G413055_P01), LOC100384174 (GRMZM2G086882_P01), LOC100194305 (GRMZM2G173209_P01), LOC100502254 (GRMZM2G125193_P01)
  ATP + AMP <=> 2 ADP
Nucleoside diphosphate kinase (EC 2.7.4.6)
  genes: LOC100381602 (GRMZM2G134797_P02), LOC100283790 (GRMZM2G013478_P01), LOC100283855 (GRMZM5G833747_P03), LOC100283650 (GRMZM2G125893_P01), LOC100276315 (GRMZM2G052129_P01)
  ATP + dCDP <=> ADP + dCTP
  ATP + dTDP <=> ADP + TTP
  ATP + GDP <=> ADP + GTP
  ATP + dUDP <=> ADP + dUTP
  ATP + CDP <=> ADP + CTP
  ATP + UDP <=> ADP + UTP
  ATP + dADP <=> ADP + dATP
  ATP + dGDP <=> ADP + dGTP
Adenylosuccinate synthetase (EC 6.3.4.4)
  genes: LOC542334 (GRMZM2G119852_P01), LOC100193051 (GRMZM2G123204_P01)
  GTP + L-Aspartate + IMP <=> Phosphate + GDP + 2 H+ + Adenylosuccinate
Adenylosuccinate lyase (EC 4.3.2.2)
  genes: LOC100193777 (GRMZM2G359070_P01), LOC100217081 (GRMZM5G895991_P01)
  SAICAR <=> Fumarate + AICAR
  Adenylosuccinate <=> AMP + Fumarate
Phosphoribosylaminoimidazolecarboxamide formyltransferase (EC 2.1.2.3)
  genes: LOC103645947 (GRMZM2G306374_P01), LOC103641146 (GRMZM2G368902_P01)
  10-Formyltetrahydrofolate + AICAR <=> Tetrahydrofolate + FAICAR
Phosphoribosylglycinamide formyltransferase (EC 2.1.2.2)
  genes: LOC100272448 (GRMZM2G155626_P01)
  10-Formyltetrahydrofolate + GAR <=> H+ + Tetrahydrofolate + N-Formyl-GAR
Phosphoribosylformylglycinamidine synthase, glutamine amidotransferase subunit (EC 6.3.5.3)
  genes: LOC103648345 (GRMZM2G045049_P01), LOC100192064 (GRMZM2G000622_P01)
  H2O + ATP + L-Glutamine + N-Formyl-GAR => ADP + Phosphate + L-Glutamate + H+ + 5'-Phosphoribosylformylglycinamidine
Phosphoribosylformylglycinamidine synthase, synthetase subunit (EC 6.3.5.3)
  genes: LOC103648345 (GRMZM2G045049_P01), LOC100192064 (GRMZM2G000622_P01)
  H2O + ATP + L-Glutamine + N-Formyl-GAR => ADP + Phosphate + L-Glutamate + H+ + 5'-Phosphoribosylformylglycinamidine
Ribose-phosphate pyrophosphokinase (EC 2.7.6.1)
  genes: GRMZM2G065030_P01, LOC100280644 (GRMZM2G180930_P03), LOC100279628 (GRMZM2G180863_P01)
  ATP + ribose-5-phosphate <=> AMP + H+ + PRPP
Amidophosphoribosyltransferase (EC 2.4.2.14)
  genes: LOC100281060 (GRMZM2G339699_P01), LOC103635621 (GRMZM2G018238_P01), AC188838.3_FGP005
  H2O + L-Glutamine + PRPP => PPi + L-Glutamate + 5-Phosphoribosylamine
Phosphoribosylamine--glycine ligase (EC 6.3.4.13)
  genes: LOC100281518 (GRMZM5G899656_P01), LOC100383422 (GRMZM2G003875_P01)
  ATP + Glycine + 5-Phosphoribosylamine <=> ADP + Phosphate + H+ + GAR
Ribonucleotide reductase of class Ia (aerobic), alpha subunit (EC 1.17.4.1)
  genes: LOC100502278 (GRMZM2G340527_P01), GRMZM2G304362_P01
  H2O + dUTP + Ox-Thioredoxin <=> UTP + Red-Thioredoxin
  H2O + dCTP + Ox-Thioredoxin <=> CTP + Red-Thioredoxin
  H2O + dADP + Ox-Thioredoxin <=> ADP + Red-Thioredoxin
  H2O + dGDP + Ox-Thioredoxin <=> GDP + Red-Thioredoxin
  H2O + dCDP + Ox-Thioredoxin <=> CDP + Red-Thioredoxin
  H2O + dGTP + Ox-Thioredoxin <=> GTP + Red-Thioredoxin
  H2O + dUDP + Ox-Thioredoxin <=> UDP + Red-Thioredoxin
  H2O + dATP + Ox-Thioredoxin <=> ATP + Red-Thioredoxin
Ribonucleotide reductase of class Ia (aerobic), beta subunit (EC 1.17.4.1)
  genes: LOC100284475 (GRMZM2G060163_P01), LOC100192012 (GRMZM2G323679_P01), LOC100193273 (GRMZM2G155546_P01)
  H2O + dUTP + Ox-Thioredoxin <=> UTP + Red-Thioredoxin
  H2O + dCTP + Ox-Thioredoxin <=> CTP + Red-Thioredoxin
  H2O + dADP + Ox-Thioredoxin <=> ADP + Red-Thioredoxin
  H2O + dGDP + Ox-Thioredoxin <=> GDP + Red-Thioredoxin
  H2O + dCDP + Ox-Thioredoxin <=> CDP + Red-Thioredoxin
  H2O + dGTP + Ox-Thioredoxin <=> GTP + Red-Thioredoxin
  H2O + dUDP + Ox-Thioredoxin <=> UDP + Red-Thioredoxin
  H2O + dATP + Ox-Thioredoxin <=> ATP + Red-Thioredoxin
Phosphoribosylaminoimidazole carboxylase ATPase subunit (EC 4.1.1.21)
  genes: LOC100501865 (GRMZM2G133121_P01)
  H+ + 5'-Phosphoribosyl-4-carboxy-5-aminoimidazole <=> CO2 + AIR
Phosphoribosylaminoimidazole carboxylase catalytic subunit (EC 4.1.1.21)
  genes: LOC100501865 (GRMZM2G133121_P01), GRMZM2G036123_P01
  H+ + 5'-Phosphoribosyl-4-carboxy-5-aminoimidazole <=> CO2 + AIR
Phosphoribosylformylglycinamidine cyclo-ligase (EC 6.3.3.1)
  genes: GRMZM2G379217_P01, LOC100502295 (GRMZM2G160925_P01), GRMZM2G552289_P01, GRMZM2G016173_P01, GRMZM2G079477_P01
  ADP + Phosphate + H+ + AIR => ATP + 5'-Phosphoribosylformylglycinamidine
Phosphoribosylaminoimidazole-succinocarboxamide synthase (EC 6.3.2.6)
  genes: LOC100282707 (GRMZM5G874277_P01), GRMZM2G117268_P01
  ATP + L-Aspartate + 5'-Phosphoribosyl-4-carboxy-5-aminoimidazole => ADP + Phosphate + 2 H+ + SAICAR
Guanylate kinase (EC 2.7.4.8)
  genes: LOC100284281 (GRMZM2G084463_P03)
  ATP + GMP <=> ADP + GDP
IMP cyclohydrolase (EC 3.5.4.10)
  genes: LOC103645947 (GRMZM2G306374_P01), LOC103641146 (GRMZM2G368902_P01)
  H2O + IMP => FAICAR
Inosine-5'-monophosphate dehydrogenase (EC 1.1.1.205)
  genes: GRMZM2G121460_P01, LOC100501392 (GRMZM2G069772_P01), LOC103644011 (GRMZM2G100084_P01)
  H2O + NAD + IMP <=> NADH + H+ + XMP
GMP synthase [glutamine-hydrolyzing] (EC 6.3.5.2)
  genes: LOC100383569 (GRMZM2G136283_P01)
  H2O + ATP + L-Glutamine + XMP => PPi + AMP + L-Glutamate + 2 H+ + GMP

PlantSEED subsystem: Purine de novo biosynthesis.
Class: Energy; Nucleic acids
MetaCyc pathways covered: 5-aminoimidazole ribonucleotide biosynthesis I; inosine-5'-phosphate biosynthesis II; superpathway of adenosine nucleotides de novo biosynthesis II